KDO(2)-lipid A biosynthesis in Aerophototrophica crusticola

Class: Glycolipid biosynthesis. Proteins placed by automatic annotation (unreviewed entries).

Other members. Genes: acpP (HHL28_04295, A0A858R4S6)
